Organism: Luteibacter rhizovicinus. Proteins placed by automatic annotation (unreviewed entries).

Sub-pathway: UDP-N-acetyl-alpha-D-glucosamine from N-acetyl-alpha-D-glucosamine 1-phosphate
Step 1 of 1: UDP-N-acetylglucosamine diphosphorylase (EC 2.7.7.23); glucosamine-1-phosphate N-acetyltransferase (EC 2.3.1.157). Genes: glmU (EC912_102629, A0A4V6P466)
  N-acetyl-alpha-D-glucosamine 1-phosphate + UTP + H(+) = UDP-N-acetyl-alpha-D-glucosamine + diphosphate [RHEA:13509]
  alpha-D-glucosamine 1-phosphate + acetyl-CoA = N-acetyl-alpha-D-glucosamine 1-phosphate + CoA + H(+) [RHEA:13725]

Pathway: UDP-N-acetyl-alpha-D-glucosamine biosynthesis (nucleotide-sugar biosynthesis) in Luteibacter rhizovicinus.
